Arachidonic acid metabolism - Hermetia illucens (black soldier fly)
KEGG pathway his00590
Organism: Hermetia illucens (black soldier fly) (Eukaryotes > Animals > Insects > Diptera)
The steps and any description are KEGG's general ones. This genome's genes are matched to them by orthology.
Class: Metabolism > Lipid metabolism

Reactions:
  Phosphatidylcholine <=> Arachidonate. Phosphatidylcholine + H2O <=> 1-Acyl-sn-glycero-3-phosphocholine + Arachidonate (R01317, EC 3.1.1.4). Catalysed by secretory phospholipase A2: 119654587, 119654637; calcium-independent phospholipase A2: iPLA2-VIA (119648196).
  Prostaglandin F2alpha => 15-Keto-prostaglandin F2alpha. Prostaglandin F2alpha + NAD+ <=> 15-Keto-prostaglandin F2alpha + NADH + H+ (R02683, EC 1.1.1.141). Catalysed by 15-hydroxyprostaglandin dehydrogenase (NAD): 119655863.
  Prostaglandin H2 <=> Prostaglandin E2 (R02265, EC 5.3.99.3). Catalysed by microsomal prostaglandin-E synthase 2: Su(P) (119648755); cytosolic prostaglandin-E synthase: p23 (119659196).
  Prostaglandin E2 => (5Z,13E)-11alpha-Hydroxy-9,15-dioxoprost-5,13-dienoate. Prostaglandin E2 + NAD+ <=> (5Z,13E)-11alpha-Hydroxy-9,15-dioxoprost-5,13-dienoate + NADH + H+ (R02580, EC 1.1.1.141). Catalysed by 15-hydroxyprostaglandin dehydrogenase (NAD): 119655863.
  (5Z,13E)-11alpha-Hydroxy-9,15-dioxoprost-5,13-dienoate => (5Z)-11alpha-Hydroxy-9,15-dioxoprostanoate. (5Z)-11alpha-Hydroxy-9,15-dioxoprostanoate + NAD+ <=> (5Z,13E)-11alpha-Hydroxy-9,15-dioxoprost-5,13-dienoate + NADH + H+ (R04556, EC 1.3.1.48). Catalysed by prostaglandin reductase 1: 119646492, 119646493, 119646650.
  (5Z,13E)-11alpha-Hydroxy-9,15-dioxoprost-5,13-dienoate => (5Z)-11alpha-Hydroxy-9,15-dioxoprostanoate. (5Z)-11alpha-Hydroxy-9,15-dioxoprostanoate + NADP+ <=> (5Z,13E)-11alpha-Hydroxy-9,15-dioxoprost-5,13-dienoate + NADPH + H+ (R04557, EC 1.3.1.48). Catalysed by prostaglandin reductase 1: 119646492, 119646493, 119646650.
  Prostaglandin H2 <=> Prostaglandin D2 (R02266, EC 5.3.99.2). Catalysed by prostaglandin-H2 D-isomerase / glutathione transferase: GstS1 (119656068).
  Leukotriene A4 => Leukotriene B4. Leukotriene A4 + H2O <=> Leukotriene B4 (R03057, EC 3.3.2.6). Catalysed by leukotriene-A4 hydrolase: 119654535.
  Leukotriene B4 => 12-Keto-leukotriene B4. Leukotriene B4 + NAD+ <=> 12-Keto-leukotriene B4 + H+ + NADH (R03863, EC 1.3.1.48). Catalysed by prostaglandin reductase 1: 119646492, 119646493, 119646650.
  Leukotriene B4 => 12-Keto-leukotriene B4. Leukotriene B4 + NADP+ <=> 12-Keto-leukotriene B4 + H+ + NADPH (R03864, EC 1.3.1.48). Catalysed by prostaglandin reductase 1: 119646492, 119646493, 119646650.
  Leukotriene C4 => Leukotriene D4. Leukotriene C4 + H2O <=> Leukotriene D4 + L-Glutamate (R09875, EC 3.4.19.14). Catalysed by gamma-glutamyltranspeptidase / glutathione hydrolase / leukotriene-C4 hydrolase: 119657544, 119658118, 119658337.
